Glycolysis / Gluconeogenesis in unclassified Ruminococcus (metagenomic species pangenome msp_0420)
Subsystem of Gut microbiome atlas model msp_0420, a genome-scale metabolic model of unclassified Ruminococcus (metagenomic species pangenome msp_0420). It holds 21 reactions.
The model file names no subsystems; reactions are grouped by the subsystem or pathway that their identifiers have in BiGG, VMH, KEGG or MetaCyc, so a group may be only a fragment of its pathway.

1. Acetate:CoA ligase (AMP-forming) (rxn00175), EC 6.2.1.1
   ATP + CoA + Acetate + H+ => PPi + AMP + Acetyl-CoA  (cytosol)

2. ATP:oxaloacetate carboxy-lyase (transphosphorylating) (rxn00247), EC 4.1.1.49
   ATP + Oxaloacetate + H+ => ADP + CO2 + Phosphoenolpyruvate  (cytosol)

3. ATP:pyruvate O2-phosphotransferase (rxn00148), EC 2.7.1.40
   ADP + Phosphoenolpyruvate => ATP + Pyruvate  (cytosol)

4. pyruvate:thiamin diphosphate acetaldehydetransferase (rxn00011), EC 1.2.4.1, 2.2.1.6, 4.1.1.1
   Pyruvate + TPP + H+ => CO2 + 2-Hydroxyethyl-ThPP  (cytosol)

5. pyruvate:ferredoxin 2-oxidoreductase (CoA-acetylating) (rxn13974), EC 1.2.7.1
   CoA + Pyruvate + 2 Oxidizedferredoxin => CO2 + Acetyl-CoA + 2 H+ + 2 Reducedferredoxin  (cytosol)

6. 2-Phospho-D-glycerate hydro-lyase (rxn00459), EC 4.2.1.11
   2-Phospho-D-glycerate <=> H2O + Phosphoenolpyruvate  (cytosol)

7. GTP:oxaloacetate carboxy-lyase (transphosphorylating) (rxn00305), EC 4.1.1.32
   Oxaloacetate + GTP + H+ => CO2 + GDP + Phosphoenolpyruvate  (cytosol)

8. ITP:oxaloacetate carboxy-lyase (transphosphorylating) (rxn00519), EC 4.1.1.32
   Oxaloacetate + H+ + ITP => CO2 + Phosphoenolpyruvate + IDP  (cytosol)

9. Ethanol:NAD+ oxidoreductase (rxn00543), EC 1.1.1.1, 1.1.1.71
   NAD + Ethanol <=> NADH + H+ + Acetaldehyde  (cytosol)

10. alpha-D-Glucose 1-phosphate 1,6-phosphomutase (rxn00704), EC 5.4.2.2, 5.4.2.5
   Glucose-1-phosphate <=> D-glucose-6-phosphate  (cytosol)

11. alpha-D-Glucose 6-phosphate ketol-isomerase (rxn01977), EC 5.1.3.15, 5.3.1.9
   D-glucose-6-phosphate <=> beta-D-Glucose 6-phosphate  (cytosol)

12. beta-D-Glucose 6-phosphate ketol-isomerase (rxn02380), EC 5.3.1.9
   beta-D-Glucose 6-phosphate <=> D-fructose-6-phosphate  (cytosol)

13. D-Glyceraldehyde-3-phosphate ketol-isomerase (rxn00747), EC 5.3.1.1
   Glyceraldehyde3-phosphate <=> Glycerone-phosphate  (cytosol)

14. D-Glyceraldehyde-3-phosphate:NAD+ oxidoreductase(phosphorylating) (rxn00781), EC 1.2.1.12, 1.2.1.13, 1.2.1.59
   NAD + Phosphate + Glyceraldehyde3-phosphate <=> NADH + 1,3-Bisphospho-D-glycerate  (cytosol)

15. ATP:3-phospho-D-glycerate 1-phosphotransferase (rxn01100), EC 2.7.2.3
   ADP + 1,3-Bisphospho-D-glycerate => ATP + H+ + 3-Phosphoglycerate  (cytosol)

16. 2-Phospho-D-glycerate 2,3-phosphomutase (rxn01106), EC 5.4.2.1, 5.4.2.4
   2-Phospho-D-glycerate <=> 3-Phosphoglycerate  (cytosol)

17. alpha-D-Glucose 1-epimerase (rxn01171), EC 5.1.3.3
   D-Glucose <=> beta-D-Glucose  (cytosol)

18. ATP:D-glucose 6-phosphotransferase (rxn01169), EC 2.7.1.1, 2.7.1.2
   ATP + beta-D-Glucose => ADP + beta-D-Glucose 6-phosphate  (cytosol)

19. Protein-N(pai)-phosphohistidine:sugar N(pai)-phosphotransferase (rxn06231), EC 2.7.1.69
   D-Glucose + H+ + Protein N-pros-phosphohistidine => D-glucose-6-phosphate + Protein histidine  (cytosol)

20. Protein-N(pai)-phosphohistidine:sugar N(pai)-phosphotransferase (rxn06678), EC 2.7.1.69
   H+ + Salicin + Protein N-pros-phosphohistidine => Salicin-6P + Protein histidine  (cytosol)

21. Protein-N(pai)-phosphohistidine:sugar N(pai)-phosphotransferase (rxn06860), EC 2.7.1.69
   H+ + Ursin + Protein N-pros-phosphohistidine => Arbutin-6P + Protein histidine  (cytosol)